Organism: Marisediminitalea aggregata. Proteins placed by automatic annotation (unreviewed entries).

Sub-pathway: CMP-3-deoxy-D-manno-octulosonate from 3-deoxy-D-manno-octulosonate and CTP
Step 1 of 1: 3-deoxy-manno-octulosonate cytidylyltransferase (EC 2.7.7.38). Genes: kdsB (SAMN05216361_1850, A0A1M5IY75)
  3-deoxy-alpha-D-manno-oct-2-ulosonate + CTP = CMP-3-deoxy-beta-D-manno-octulosonate + diphosphate [RHEA:23448]

Pathway: CMP-3-deoxy-D-manno-octulosonate biosynthesis (nucleotide-sugar biosynthesis) in Marisediminitalea aggregata.
